Target: Elf4
Organism: Mus musculus (translated from human by orthology)
Evidence: text mining, prediction, high-throughput screens or automatic expansion of pathway diagrams; not curated as such by hand
Identifier: Q9Z2U4
Protein name: ETS-related transcription factor Elf-4

Text-mined or predicted regulation:
Irs1 acts on Elf4 [Sparser; PMID 20144759]
Elf4 (ETS-related transcription factor Elf-4) induces transcription of Elf4 [ExTRI; PMID 22158964, 24259505]
Transcription factors without a cited paper, each regulates transcription of Elf4: Ar [RegNetwork, TRED, DoRothEA confidence D]; Atf7, Crem, E2f6, Ebf1, Gm28047, Klf1, Klf6, Lyl1, Maf, Max, Maz, Myb, Mynn, Neurod1, Nfe2, Nfe2l2, Nfkb2, Nr2f1, Relb, Runx1, Stat1, Tfdp1, Thap1, Zeb2, Znf24, Znf318 [ReMap, DoRothEA confidence D]; Bhlhe22 [JASPAR, ReMap, DoRothEA confidence C]; Ctcf, Ets1, Foxa1, Gata2, Gata3, Hnf4a, Sox2, Tal1, Tfap2c [PAZAR, DoRothEA confidence D]; Fli1, Ikzf1, Irf1, Nfkb1, Tcf3 [ARACNe-GTEx, ReMap, DoRothEA confidence C]; Irf4 [ARACNe-GTEx, HOCOMOCO, ReMap, DoRothEA confidence B]; Rara [ARACNe-GTEx, RegNetwork, TRED, DoRothEA confidence D]; Spi1, Vdr [ARACNe-GTEx, PAZAR, DoRothEA confidence D]